MapMan bin: RNA processing > RNA splicing > U2-type-intron-specific major spliceosome > U2 small nuclear ribonucleoprotein particle (snRNP) > splicing factor 3A complex > SF3A1 component
Species: Arabidopsis thaliana
Database: MapMan bin assignment (Mercator4 X4, Ensembl Plants 39)
Identifier: 16.4.1.2.3.1
Parent bin: RNA processing > RNA splicing > U2-type-intron-specific major spliceosome > U2 small nuclear ribonucleoprotein particle (snRNP) > splicing factor 3A complex

Genes assigned to this bin (2):
- AT1G14650 (SWAP (Suppressor-of-White-APricot)/surp domain-containing protein / ubiquitin family protein)
- AT1G14640 (SWAP (Suppressor-of-White-APricot)/surp domain-containing protein)
